Organism: Oryza sativa Japonica Group
Source: MapMan bin assignment (MapMan store resource 541)

Genes assigned to this bin (2):
- LOC4329929 (nicotinamidase 1)
- LOC107277663 (nicotinamidase 2)

MapMan bin: Coenzyme metabolism > NAD/NADP biosynthesis > Preiss-Handler salvage pathway > nicotinamidase (NIC)
Identifier: 7.9.2.1
Parent bin: Coenzyme metabolism > NAD/NADP biosynthesis > Preiss-Handler salvage pathway
